Pathway: Folate biosynthesis - Plasmodium gaboni
KEGG pathway pgab00790
Organism: Plasmodium gaboni (Eukaryotes > Protists > Alveolates > Apicomplexans)
Genes are placed on KEGG's reference pathway by orthology. The organism may not use every step.
Only part of this genome's gene assignments is listed here.
Class: Metabolism > Metabolism of cofactors and vitamins

Tetrahydrofolate biosynthesis, mediated by PTPS, GTP => THF (module M00841, complete in this genome)
1) GTP => Formamidopyrimidine nucleoside triphosphate. GTP + H2O <=> Formamidopyrimidine nucleoside triphosphate (R00428, EC 3.5.4.16). Catalysed by GTP cyclohydrolase IA: PGSY75_1224000.
2) Formamidopyrimidine nucleoside triphosphate => 2,5-Diaminopyrimidine nucleoside triphosphate. Formamidopyrimidine nucleoside triphosphate + H2O <=> 2,5-Diaminopyrimidine nucleoside triphosphate + Formate (R05046, EC 3.5.4.16). Catalysed by GTP cyclohydrolase IA: PGSY75_1224000.
3) 2,5-Diaminopyrimidine nucleoside triphosphate <=> 2,5-Diamino-6-(5'-triphosphoryl-3',4'-trihydroxy-2'-oxopentyl)-amino-4-oxopyrimidine (R05048, EC 3.5.4.16). Catalysed by GTP cyclohydrolase IA: PGSY75_1224000.
4) 2,5-Diamino-6-(5'-triphosphoryl-3',4'-trihydroxy-2'-oxopentyl)-amino-4-oxopyrimidine => 7,8-Dihydroneopterin 3'-triphosphate. 7,8-Dihydroneopterin 3'-triphosphate + H2O <=> 2,5-Diamino-6-(5'-triphosphoryl-3',4'-trihydroxy-2'-oxopentyl)-amino-4-oxopyrimidine (R04639, EC 3.5.4.16). Catalysed by GTP cyclohydrolase IA: PGSY75_1224000.
5) 7,8-Dihydroneopterin 3'-triphosphate => 6-(Hydroxymethyl)-7,8-dihydropterin. 7,8-Dihydroneopterin 3'-triphosphate <=> 6-(Hydroxymethyl)-7,8-dihydropterin + Glycolaldehyde triphosphate (R11719, EC 4.1.2.60). Catalysed by dihydroneopterin triphosphate aldolase (PTPS-III) / 6-pyruvoyltetrahydropterin synthase: PGSY75_0628000.
6) 6-(Hydroxymethyl)-7,8-dihydropterin => 6-Hydroxymethyl-7,8-dihydropterin diphosphate. ATP + 6-(Hydroxymethyl)-7,8-dihydropterin <=> AMP + 6-Hydroxymethyl-7,8-dihydropterin diphosphate (R03503, EC 2.7.6.3). Catalysed by 2-amino-4-hydroxy-6-hydroxymethyldihydropteridine diphosphokinase / dihydropteroate synthase: PGSY75_0810800.
7) 6-Hydroxymethyl-7,8-dihydropterin diphosphate => Dihydropteroate. 6-Hydroxymethyl-7,8-dihydropterin diphosphate + 4-Aminobenzoate <=> Diphosphate + Dihydropteroate (R03067, EC 2.5.1.15). Catalysed by 2-amino-4-hydroxy-6-hydroxymethyldihydropteridine diphosphokinase / dihydropteroate synthase: PGSY75_0810800.
- Alternative to steps 6-7: 6-(Hydroxymethyl)-7,8-dihydropterin => Dihydropteroate. 6-(Hydroxymethyl)-7,8-dihydropterin + 4-Aminobenzoate <=> Dihydropteroate + H2O (R03066, EC 2.5.1.15). Catalysed by 2-amino-4-hydroxy-6-hydroxymethyldihydropteridine diphosphokinase / dihydropteroate synthase: PGSY75_0810800.
8) Dihydropteroate => Dihydrofolate. ATP + Dihydropteroate + L-Glutamate <=> ADP + Orthophosphate + Dihydrofolate (R02237, EC 6.3.2.12, 6.3.2.17). Catalysed by dihydrofolate synthase / folylpolyglutamate synthase: PGSY75_1324800.
9) Dihydrofolate <=> Tetrahydrofolate. Tetrahydrofolate + NAD+ <=> Dihydrofolate + NADH + H+ (R00936, EC 1.5.1.3). Catalysed by dihydrofolate reductase / thymidylate synthase: PGSY75_0417200. Alternatively: Tetrahydrofolate + NADP+ <=> Dihydrofolate + NADPH + H+ (R00939, EC 1.5.1.3). Catalysed by dihydrofolate reductase / thymidylate synthase: PGSY75_0417200.

Further reactions
- 7,8-Dihydroneopterin 3'-triphosphate => 7,8-Dihydroneopterin. 7,8-Dihydroneopterin 3'-triphosphate + 3 H2O <=> 7,8-Dihydroneopterin + 3 Orthophosphate (R04620, EC 3.1.3.1). Catalysed by alkaline phosphatase D: PGSY75_0912400.
- 7,8-Dihydroneopterin 3'-triphosphate => 6-Pyruvoyltetrahydropterin. 7,8-Dihydroneopterin 3'-triphosphate <=> 6-Pyruvoyltetrahydropterin + Triphosphate (R04286, EC 4.2.3.12). Catalysed by dihydroneopterin triphosphate aldolase (PTPS-III) / 6-pyruvoyltetrahydropterin synthase: PGSY75_0628000.
- Dihydrofolate <=> Folate. Dihydrofolate + NAD+ <=> Folate + NADH + H+ (R02235, EC 1.5.1.3). Catalysed by dihydrofolate reductase / thymidylate synthase: PGSY75_0417200.
- Folate => Tetrahydrofolate. Tetrahydrofolate + 2 NAD+ <=> Folate + 2 NADH + 2 H+ (R00937, EC 1.5.1.3). Catalysed by dihydrofolate reductase / thymidylate synthase: PGSY75_0417200.
- Tetrahydrofolate <=> THF-L-glutamate. ATP + Tetrahydrofolate + L-Glutamate <=> ADP + Orthophosphate + THF-L-glutamate (R00942, EC 6.3.2.17). Catalysed by dihydrofolate synthase / folylpolyglutamate synthase: PGSY75_1324800.
- Folate => Tetrahydrofolate. Tetrahydrofolate + 2 NADP+ <=> Folate + 2 NADPH + 2 H+ (R00940, EC 1.5.1.3). Catalysed by dihydrofolate reductase / thymidylate synthase: PGSY75_0417200.
- Dihydrofolate <=> Folate. Dihydrofolate + NADP+ <=> Folate + NADPH + H+ (R02236, EC 1.5.1.3). Catalysed by dihydrofolate reductase / thymidylate synthase: PGSY75_0417200.
- 4a-Hydroxytetrahydrobiopterin => Dihydrobiopterin. 4a-Hydroxytetrahydrobiopterin <=> Dihydrobiopterin + H2O (R04734, EC 4.2.1.96). Catalysed by 4a-hydroxytetrahydrobiopterin dehydratase: PGSY75_1108300.
- Chorismate => 4-Amino-4-deoxychorismate. Chorismate + L-Glutamine <=> 4-Amino-4-deoxychorismate + L-Glutamate (R01716, EC 2.6.1.85). Catalysed by para-aminobenzoate synthetase: PGSY75_0922400.
- THF-polyglutamate <=> THF-polyglutamate. ATP + THF-polyglutamate(n) + L-Glutamate <=> ADP + Orthophosphate + THF-polyglutamate(n+1) (R04241, EC 6.3.2.17). Catalysed by dihydrofolate synthase / folylpolyglutamate synthase: PGSY75_1324800.

Modules complete in this genome
- Tetrahydrofolate biosynthesis, mediated by PTPS, GTP => THF (M00841)
